Pathway: Inositol phosphate metabolism - Mannheimia granulomatis
KEGG pathway mgra00562
Organism: Mannheimia granulomatis (Prokaryotes > Bacteria > other Gammaproteobacteria > Mannheimia)
The steps and any description are KEGG's general ones. This genome's genes are matched to them by orthology.
Class: Metabolism > Carbohydrate metabolism

Reactions
1D-myo-Inositol 3-phosphate => myo-Inositol. 1D-myo-Inositol 3-phosphate + H2O <=> myo-Inositol + Orthophosphate (R01187, EC 3.1.3.25). Catalysed by myo-inositol-1(or 4)-monophosphatase: A4G16_00515.
Inositol 1-phosphate => myo-Inositol. Inositol 1-phosphate + H2O <=> myo-Inositol + Orthophosphate (R01185, EC 3.1.3.25). Catalysed by myo-inositol-1(or 4)-monophosphatase: A4G16_00515.
myo-Inositol <=> 2,4,6/3,5-Pentahydroxycyclohexanone. myo-Inositol + NAD+ <=> 2,4,6/3,5-Pentahydroxycyclohexanone + NADH + H+ (R01183, EC 1.1.1.18). Catalysed by myo-inositol 2-dehydrogenase / D-chiro-inositol 1-dehydrogenase: A4G16_10375.
2,4,6/3,5-Pentahydroxycyclohexanone <=> 3D-3,5/4-Trihydroxycyclohexane-1,2-dione. 2,4,6/3,5-Pentahydroxycyclohexanone <=> 3D-3,5/4-Trihydroxycyclohexane-1,2-dione + H2O (R02782, EC 4.2.1.44). Catalysed by inosose dehydratase: A4G16_10380.
3D-3,5/4-Trihydroxycyclohexane-1,2-dione => 5-Deoxy-D-glucuronate. 3D-3,5/4-Trihydroxycyclohexane-1,2-dione + H2O <=> 5-Deoxy-D-glucuronate (R08603, EC 3.7.1.22). Catalysed by 3D-(3,5/4)-trihydroxycyclohexane-1,2-dione acylhydrolase (decyclizing): A4G16_10385.
5-Deoxy-D-glucuronate <=> 2-Deoxy-5-keto-D-gluconic acid (R08503, EC 5.3.1.30). Catalysed by 5-deoxy-glucuronate isomerase: A4G16_10300.
2-Deoxy-5-keto-D-gluconic acid => 2-Deoxy-5-keto-D-gluconic acid 6-phosphate. 2-Deoxy-5-keto-D-gluconic acid + ATP <=> 2-Deoxy-5-keto-D-gluconic acid 6-phosphate + ADP (R05661, EC 2.7.1.92). Catalysed by 5-dehydro-2-deoxygluconokinase: A4G16_10390.
3-Oxopropanoate => Acetyl-CoA. 3-Oxopropanoate + CoA + NAD+ <=> Acetyl-CoA + CO2 + NADH + H+ (R00705, EC 1.2.1.18, 1.2.1.27). Catalysed by malonate-semialdehyde dehydrogenase (acetylating) / methylmalonate-semialdehyde dehydrogenase: A4G16_10305.
3-Oxopropanoate => Acetyl-CoA. 3-Oxopropanoate + CoA + NADP+ <=> Acetyl-CoA + CO2 + NADPH + H+ (R00706, EC 1.2.1.18). Catalysed by malonate-semialdehyde dehydrogenase (acetylating) / methylmalonate-semialdehyde dehydrogenase: A4G16_10305.
Glycerone phosphate => D-Glyceraldehyde 3-phosphate. D-Glyceraldehyde 3-phosphate <=> Glycerone phosphate (R01015, EC 5.3.1.1). Catalysed by triosephosphate isomerase (TIM): A4G16_07560.
myo-Inositol 4-phosphate => myo-Inositol. myo-Inositol 4-phosphate + H2O <=> myo-Inositol + Orthophosphate (R01186, EC 3.1.3.25). Catalysed by myo-inositol-1(or 4)-monophosphatase: A4G16_00515.
1D-chiro-Inositol <=> 1-Keto-D-chiro-inositol. 1D-chiro-Inositol + NAD+ <=> 1-Keto-D-chiro-inositol + NADH + H+ (R09951, EC 1.1.1.369). Catalysed by myo-inositol 2-dehydrogenase / D-chiro-inositol 1-dehydrogenase: A4G16_10375.

Compounds on the reference map, across all species
Acetyl-CoA; D-Glucose 6-phosphate; Glycerone phosphate; D-Glyceraldehyde 3-phosphate; myo-Inositol; D-Glucuronate; 3-Oxopropanoate; D-Tagaturonate; 1,2-Diacyl-sn-glycerol; 2,4,6/3,5-Pentahydroxycyclohexanone; Inositol 1-phosphate; 1-Phosphatidyl-D-myo-inositol; Phytic acid; 1D-myo-Inositol 1,4-bisphosphate; 1D-myo-Inositol 1,3,4-trisphosphate; D-myo-Inositol 1,4,5-trisphosphate; 1D-myo-Inositol 1,3,4,5-tetrakisphosphate; 1-Phosphatidyl-1D-myo-inositol 4-phosphate; 1D-myo-Inositol 1,3,4,5,6-pentakisphosphate; myo-Inositol 4-phosphate; D-Bornesitol; L-Bornesitol; 1D-myo-Inositol 3-phosphate; D-myo-Inositol 1,3-bisphosphate; D-myo-Inositol 3,4-bisphosphate; 3D-3,5/4-Trihydroxycyclohexane-1,2-dione; 1D-myo-Inositol 1,3,4,6-tetrakisphosphate; 1D-myo-Inositol 3,4,5,6-tetrakisphosphate; 1-Phosphatidyl-1D-myo-inositol 3-phosphate; D-myo-Inositol 1,2,4,5,6-pentakisphosphate; Inositol 1,2,3,5,6-pentakisphosphate; 1-Phosphatidyl-D-myo-inositol 4,5-bisphosphate; Phosphatidylinositol-3,4,5-trisphosphate; scyllo-Inositol; 2-Deoxy-5-keto-D-gluconic acid; 2-Deoxy-5-keto-D-gluconic acid 6-phosphate; 1-Phosphatidyl-1D-myo-inositol 3,4-bisphosphate; 1D-myo-Inositol 1,4,5,6-tetrakisphosphate; 1-Phosphatidyl-1D-myo-inositol 3,5-bisphosphate; 1-Phosphatidyl-1D-myo-inositol 5-phosphate; 5-Deoxy-D-glucuronate; CDP-1L-myo-inositol; Bis(1L-myo-inositol)-3,1'-phosphate 1-phosphate; 1D-chiro-Inositol; 1-Keto-D-chiro-inositol; 3-Dehydro-scyllo-inosose; 5-Dehydro-L-gluconate

Related pathways
Glycolysis / Gluconeogenesis; Citrate cycle (TCA cycle); Pentose and glucuronate interconversions; Glycerophospholipid metabolism
